Fatty acid biosynthesis in Thermaerobacillus caldiproteolyticus

Class: Lipid metabolism. Proteins placed by automatic annotation (unreviewed entries).

Member: beta-ketoacyl-[acyl-carrier-protein] synthase III (EC 2.3.1.180); branched-chain beta-ketoacyl-[acyl-carrier-protein] synthase (EC 2.3.1.300). Genes: fabH (HNR31_001690, A0A7V9Z6G1), fabH (HNR31_003683, A0A7V9ZA34)
  malonyl-[ACP] + acetyl-CoA + H(+) = 3-oxobutanoyl-[ACP] + CO2 + CoA [RHEA:12080]
  2-methylpropanoyl-CoA + malonyl-[ACP] + H(+) = 4-methyl-3-oxopentanoyl-[ACP] + CO2 + CoA [RHEA:42268]
  3-methylbutanoyl-CoA + malonyl-[ACP] + H(+) = 5-methyl-3-oxohexanoyl-[ACP] + CO2 + CoA [RHEA:42272]
  (2S)-2-methylbutanoyl-CoA + malonyl-[ACP] + H(+) = (4S)-4-methyl-3-oxohexanoyl-[ACP] + CO2 + CoA [RHEA:42276]
Member: 3-oxoacyl-[acyl-carrier-protein] reductase (EC 1.1.1.100). Genes: HNR31_000795 (A0A7V9Z4S4)
  a (3R)-hydroxyacyl-[ACP] + NADP(+) = a 3-oxoacyl-[ACP] + NADPH + H(+) [RHEA:17397]
Member: beta-ketoacyl-[acyl-carrier-protein] synthase I (EC 2.3.1.41); beta-ketoacyl-[acyl-carrier-protein] synthase II (EC 2.3.1.179). Genes: HNR31_001691 (A0A7V9Z6P8)
  a fatty acyl-[ACP] + malonyl-[ACP] + H(+) = a 3-oxoacyl-[ACP] + holo-[ACP] + CO2 [RHEA:22836]
  (9Z)-hexadecenoyl-[ACP] + malonyl-[ACP] + H(+) = 3-oxo-(11Z)-octadecenoyl-[ACP] + holo-[ACP] + CO2 [RHEA:55040]
Other members. Genes: HNR31_000173 (A0A7V9Z3N1), acpP (HNR31_000794, A0A7V9Z4R8)
